Organism: Marinagarivorans cellulosilyticus GE09, genome GCF_021655555.1 (Gammaproteobacteria); 2 of 3 orthologous groups of one pathway present.

- SrkA, Homoserine kinase (COG2334; EC 2.7.1.39): MARGE09_RS12240 (WP_236982300.1, 340 aa)
- ThrC, Threonine synthase (COG0498; EC 4.2.3.1): MARGE09_RS07775 (WP_236986765.1, 464 aa)
Not found in this genome: ThrB (COG0083)

Pathway or system: Threonine biosynthesis.
